Dimethylallyl diphosphate biosynthesis in Shimia abyssi

Class: Isoprenoid biosynthesis. Proteins placed by automatic annotation (unreviewed entries).

Sub-pathway: dimethylallyl diphosphate from (2E)-4-hydroxy-3-methylbutenyl diphosphate
Step 1 of 1: 4-hydroxy-3-methylbut-2-enyl diphosphate reductase (EC 1.17.7.4). Genes: ispH (CLV88_11464, A0A2P8F860)
  dimethylallyl diphosphate + 2 oxidized [2Fe-2S]-[ferredoxin] + H2O = (2E)-4-hydroxy-3-methylbut-2-enyl diphosphate + 2 reduced [2Fe-2S]-[ferredoxin] + 2 H(+) [RHEA:24825]
  isopentenyl diphosphate + 2 oxidized [2Fe-2S]-[ferredoxin] + H2O = (2E)-4-hydroxy-3-methylbut-2-enyl diphosphate + 2 reduced [2Fe-2S]-[ferredoxin] + 2 H(+) [RHEA:24488]
